Ribosome 50S subunit in Marinilongibacter aquaticus YYF0007

Genome GCF_020149935.1 (Bacteroidota); 33 of 33 orthologous groups present.

- RplA, Ribosomal protein L1 (COG0081): LAG90_RS09920 (WP_261452288.1, 232 aa)
- RplB, Ribosomal protein L2 (COG0090): LAG90_RS03755 (WP_261450957.1, 275 aa)
- RplC, Ribosomal protein L3 (COG0087): LAG90_RS03770 (WP_261450960.1, 205 aa)
- RplD, Ribosomal protein L4 (COG0088): LAG90_RS03765 (WP_261450959.1, 207 aa)
- RplE, Ribosomal protein L5 (COG0094): LAG90_RS03710 (WP_261450948.1, 182 aa)
- RplF, Ribosomal protein L6P/L9E (COG0097): LAG90_RS03695 (WP_261450945.1, 185 aa)
- RplI, Ribosomal protein L9 (COG0359): LAG90_RS16155 (WP_261449197.1, 151 aa)
- RplJ, Ribosomal protein L10 (COG0244): LAG90_RS09915 (WP_261452287.1, 177 aa)
- RplK, Ribosomal protein L11 (COG0080): LAG90_RS09925 (WP_261452289.1, 145 aa)
- RplL, Ribosomal protein L7/L12 (COG0222): LAG90_RS09910 (WP_261452286.1, 126 aa)
- RplM, Ribosomal protein L13 (COG0102): LAG90_RS12355 (WP_261447723.1, 147 aa)
- RplN, Ribosomal protein L14 (COG0093): LAG90_RS03720 (WP_261450950.1, 122 aa)
- RplO, Ribosomal protein L15 (COG0200): LAG90_RS19780 (WP_310586677.1, 274 aa)
- RplP, Ribosomal protein L16/L10AE (COG0197): LAG90_RS03735 (WP_261450953.1, 139 aa)
- RplQ, Ribosomal protein L17 (COG0203): LAG90_RS03630 (WP_261450935.1, 181 aa)
- RplR, Ribosomal protein L18 (COG0256): LAG90_RS03690 (WP_261450944.1, 115 aa)
- RplS, Ribosomal protein L19 (COG0335): LAG90_RS07790 (WP_261451790.1, 117 aa)
- RplT, Ribosomal protein L20 (COG0292): LAG90_RS01100 (WP_261450380.1, 114 aa)
- RplU, Ribosomal protein L21 (COG0261): LAG90_RS16850 (WP_261449409.1, 103 aa)
- RplV, Ribosomal protein L22 (COG0091): LAG90_RS03745 (WP_261450955.1, 127 aa)
- RplW, Ribosomal protein L23 (COG0089): LAG90_RS03760 (WP_261450958.1, 95 aa)
- RplX, Ribosomal protein L24 (COG0198): LAG90_RS03715 (WP_261450949.1, 112 aa)
- RplY, Ribosomal protein L25 (general stress protein Ctc) (COG1825): LAG90_RS18800 (WP_261449918.1, 200 aa)
- RpmA, Ribosomal protein L27 (COG0211): LAG90_RS16855 (WP_261449410.1, 89 aa)
- RpmB, Ribosomal protein L28 (COG0227): LAG90_RS16440 (WP_261449283.1, 79 aa)
- RpmC, Ribosomal protein L29 (COG0255): LAG90_RS03730 (WP_261450952.1, 60 aa)
- RpmD, Ribosomal protein L30/L7E (COG1841): LAG90_RS03680 (WP_310586678.1, 59 aa)
- RpmE, Ribosomal protein L31 (COG0254): LAG90_RS08130 (WP_261451892.1, 81 aa)
- RpmF, Ribosomal protein L32 (COG0333): LAG90_RS17065 (WP_261449479.1, 61 aa)
- RpmG, Ribosomal protein L33 (COG0267): LAG90_RS09385 (WP_261452175.1, 60 aa)
- RpmH, Ribosomal protein L34 (COG0230): LAG90_RS16060 (WP_261449161.1, 51 aa)
- RpmI, Ribosomal protein L35 (COG0291): LAG90_RS01105 (WP_261450381.1, 64 aa)
- RpmJ, Ribosomal protein L36 (COG0257): LAG90_RS03655 (WP_055144362.1, 38 aa)
